# Citrate cycle (TCA cycle) - Steroidobacter denitrificans
KEGG pathway sdf00020
Organism: Steroidobacter denitrificans (Prokaryotes > Bacteria > other Gammaproteobacteria > Steroidobacter)
Derived from the reference map by orthology, which does not show that the pathway is active here.
Class: Metabolism > Carbohydrate metabolism

[Citrate cycle (TCA cycle, Krebs cycle) (module M00009, complete in this genome)]
(1) Acetyl-CoA + Oxaloacetate <=> Citrate. Citrate + CoA <=> Acetyl-CoA + H2O + Oxaloacetate (R00351, EC 2.3.3.1). Catalysed by citrate synthase: gltA (ACG33_14495).
(2) Citrate <=> Isocitrate. Citrate <=> cis-Aconitate + H2O (R01325, EC 4.2.1.3). Catalysed by aconitate hydratase A / 2-methylisocitrate dehydratase: acnA (ACG33_08210). Then: Isocitrate <=> cis-Aconitate + H2O (R01900, EC 4.2.1.3). Catalysed by aconitate hydratase A / 2-methylisocitrate dehydratase: acnA. Alternatively: Citrate <=> Isocitrate (R01324, EC 4.2.1.3). Catalysed by aconitate hydratase A / 2-methylisocitrate dehydratase: acnA.
(3) Isocitrate => 2-Oxoglutarate. Isocitrate + NADP+ <=> Oxalosuccinate + NADPH + H+ (R01899, EC 1.1.1.42). Catalysed by isocitrate dehydrogenase: ACG33_02930. Then: Oxalosuccinate <=> 2-Oxoglutarate + CO2 (R00268, EC 1.1.1.42). Catalysed by isocitrate dehydrogenase: ACG33_02930. Alternatively: Isocitrate + NADP+ <=> 2-Oxoglutarate + CO2 + NADPH + H+ (R00267, EC 1.1.1.42). Catalysed by isocitrate dehydrogenase: ACG33_02930.
(4) 2-Oxoglutarate + Enzyme N6-(lipoyl)lysine => [Dihydrolipoyllysine-residue succinyltransferase] S-succinyldihydrolipoyllysine. 2-Oxoglutarate + Thiamin diphosphate <=> 3-Carboxy-1-hydroxypropyl-ThPP + CO2 (R00621, EC 1.2.4.2). Catalysed by 2-oxoglutarate dehydrogenase E1 component: ACG33_08640. Then: 3-Carboxy-1-hydroxypropyl-ThPP + Enzyme N6-(lipoyl)lysine <=> [Dihydrolipoyllysine-residue succinyltransferase] S-succinyldihydrolipoyllysine + Thiamin diphosphate (R03316, EC 1.2.4.2). Catalysed by 2-oxoglutarate dehydrogenase E1 component: ACG33_08640. Alternatively: 2-Oxoglutarate + Enzyme N6-(lipoyl)lysine <=> [Dihydrolipoyllysine-residue succinyltransferase] S-succinyldihydrolipoyllysine + CO2 (R01700, EC 1.2.4.2). Catalysed by 2-oxoglutarate dehydrogenase E1 component: ACG33_08640.
(5) [Dihydrolipoyllysine-residue succinyltransferase] S-succinyldihydrolipoyllysine <=> Succinyl-CoA + Enzyme N6-(dihydrolipoyl)lysine. Succinyl-CoA + Enzyme N6-(dihydrolipoyl)lysine <=> CoA + [Dihydrolipoyllysine-residue succinyltransferase] S-succinyldihydrolipoyllysine (R02570, EC 2.3.1.61). Catalysed by 2-oxoglutarate dehydrogenase E2 component (dihydrolipoamide succinyltransferase): ACG33_08635.
(6) Enzyme N6-(dihydrolipoyl)lysine <=> Enzyme N6-(lipoyl)lysine. Enzyme N6-(dihydrolipoyl)lysine + NAD+ <=> Enzyme N6-(lipoyl)lysine + NADH + H+ (R07618, EC 1.8.1.4). Catalysed by dihydrolipoyl dehydrogenase: ACG33_08630, ACG33_11185.
Alternative to steps 4-5: 2-Oxoglutarate <=> Succinyl-CoA. 2 Reduced ferredoxin + Succinyl-CoA + CO2 + 2 H+ <=> 2 Oxidized ferredoxin + 2-Oxoglutarate + CoA (R01197, EC 1.2.7.11, 1.2.7.3). Catalysed by 2-oxoglutarate/2-oxoacid ferredoxin oxidoreductase subunit alpha: ACG33_09580, ACG33_14965; 2-oxoglutarate/2-oxoacid ferredoxin oxidoreductase subunit beta: ACG33_09585, ACG33_14970.
(7) Succinyl-CoA <=> Succinate. ATP + Succinate + CoA <=> ADP + Orthophosphate + Succinyl-CoA (R00405, EC 6.2.1.5). Catalysed by succinyl-CoA synthetase alpha subunit: ACG33_11975; succinyl-CoA synthetase beta subunit: sucC (ACG33_11980).
(8) Succinate <=> Fumarate. Quinone + Succinate <=> Hydroquinone + Fumarate (R02164, EC 1.3.5.1). Catalysed by succinate dehydrogenase flavoprotein subunit: ACG33_09425; succinate dehydrogenase iron-sulfur subunit: ACG33_09420; succinate dehydrogenase cytochrome b subunit: ACG33_09435; succinate dehydrogenase membrane anchor subunit: ACG33_09430.
(9) Fumarate <=> (S)-Malate. (S)-Malate <=> Fumarate + H2O (R01082, EC 4.2.1.2). Catalysed by fumarate hydratase, class I: ACG33_04050; fumarate hydratase, class II: ACG33_08190.
(10) (S)-Malate <=> Oxaloacetate. (S)-Malate + NAD+ <=> Oxaloacetate + NADH + H+ (R00342, EC 1.1.1.37). Catalysed by malate dehydrogenase: ACG33_14070.

[Pyruvate oxidation, pyruvate => acetyl-CoA (module M00307, complete in this genome)]
(1) Pyruvate + Thiamin diphosphate => 2-(alpha-Hydroxyethyl)thiamine diphosphate. Pyruvate + Thiamin diphosphate <=> 2-(alpha-Hydroxyethyl)thiamine diphosphate + CO2 (R00014, EC 1.2.4.1). Catalysed by pyruvate dehydrogenase E1 component: ACG33_11195.
(2) 2-(alpha-Hydroxyethyl)thiamine diphosphate + Enzyme N6-(lipoyl)lysine <=> [Dihydrolipoyllysine-residue acetyltransferase] S-acetyldihydrolipoyllysine + Thiamin diphosphate (R03270, EC 1.2.4.1). Catalysed by pyruvate dehydrogenase E1 component: ACG33_11195.
(3) [Dihydrolipoyllysine-residue acetyltransferase] S-acetyldihydrolipoyllysine <=> Acetyl-CoA + Enzyme N6-(dihydrolipoyl)lysine. Acetyl-CoA + Enzyme N6-(dihydrolipoyl)lysine <=> CoA + [Dihydrolipoyllysine-residue acetyltransferase] S-acetyldihydrolipoyllysine (R02569, EC 2.3.1.12). Catalysed by pyruvate dehydrogenase E2 component (dihydrolipoyllysine-residue acetyltransferase): ACG33_01280, ACG33_11190.
Alternative to steps 1-3: Pyruvate => Acetyl-CoA. Pyruvate + CoA + NAD+ <=> Acetyl-CoA + CO2 + NADH + H+ (R00209, EC 1.2.1.104). Catalysed by pyruvate dehydrogenase E1 component: ACG33_11195; dihydrolipoyl dehydrogenase: ACG33_08630, ACG33_11185; pyruvate dehydrogenase E2 component (dihydrolipoyllysine-residue acetyltransferase): ACG33_01280, ACG33_11190. Alternatively: 2 Reduced ferredoxin + Acetyl-CoA + CO2 + 2 H+ <=> 2 Oxidized ferredoxin + Pyruvate + CoA (R01196, EC 1.2.7.11). Catalysed by 2-oxoglutarate/2-oxoacid ferredoxin oxidoreductase subunit alpha: ACG33_09580, ACG33_14965; 2-oxoglutarate/2-oxoacid ferredoxin oxidoreductase subunit beta: ACG33_09585, ACG33_14970.
(4) Enzyme N6-(dihydrolipoyl)lysine <=> Enzyme N6-(lipoyl)lysine. Reaction R07618 (ACG33_08630, ACG33_11185), as in step 6 of module M00009.

[Further reactions]
Oxaloacetate => Phosphoenolpyruvate. GTP + Oxaloacetate <=> GDP + Phosphoenolpyruvate + CO2 (R00431, EC 4.1.1.32). Catalysed by phosphoenolpyruvate carboxykinase (GTP): ACG33_09765.
Oxaloacetate => Phosphoenolpyruvate. ITP + Oxaloacetate <=> IDP + Phosphoenolpyruvate + CO2 (R00726, EC 4.1.1.32). Catalysed by phosphoenolpyruvate carboxykinase (GTP): ACG33_09765.

[Modules complete in this genome]
Citrate cycle, first carbon oxidation, oxaloacetate => 2-oxoglutarate (M00010)
Citrate cycle, second carbon oxidation, 2-oxoglutarate => oxaloacetate (M00011)
Gluconeogenesis, oxaloacetate => fructose-6P (M00003)
Citrate cycle (TCA cycle, Krebs cycle) (M00009)
Pyruvate oxidation, pyruvate => acetyl-CoA (M00307)
